Organism: Abyssicoccus albus. Proteins placed by automatic annotation (unreviewed entries).

Sub-pathway: glutaryl-CoA from L-lysine
Step 6 of 6: dihydrolipoyllysine-residue succinyltransferase (EC 2.3.1.61). Genes: EDD62_0613 (A0A3N5BJD8)
  N(6)-[(R)-dihydrolipoyl]-L-lysyl-[protein] + succinyl-CoA = N(6)-[(R)-S(8)-succinyldihydrolipoyl]-L-lysyl-[protein] + CoA [RHEA:15213]

Pathway: L-lysine degradation via saccharopine pathway (amino-acid degradation) in Abyssicoccus albus.
